A KEGG organism pathway
Organism: Vulpes vulpes (red fox) (Eukaryotes > Animals > Mammals > Carnivora)
Projected from a reference pathway through KEGG orthologs, so not all of it need apply to this organism.

Interactions and regulation (reference wiring, genes placed by orthology):
- DRD2/CNR1 activates GNAI2 group (GNAI2, GNAI3, GNAI1, GNAO1).
- Calcium cation binds CALML6 group (CALML6, CALM2, CALML4, CALM3, CALM1, CALML5, CALML3, 112927180 [CALM]).
- CALML6 group activates ADCY1 group (ADCY1, ADCY2, ADCY3, ADCY4, ADCY5, ADCY6, ADCY7, ADCY8, ADCY9).
- ADCY1 group activates 3',5'-Cyclic AMP.
- 3',5'-Cyclic AMP activates RAPGEF3/RAPGEF4.
- RAPGEF3/RAPGEF4 activates RAP1A/RAP1B.
- MRAS inhibits RAPGEF5.
- RAPGEF5 activates RAP1A/RAP1B.
- GDP binds RAP1A/RAP1B.
- DOCK4 activates RAP1A/RAP1B.
- RAP1GAP activates RAP1A/RAP1B.
- RAP1A/RAP1B activates APBB1IP, ARAP3, the complex of SRC + FARP2, the complex of VAV1/VAV2/VAV3 + TIAM1, AFDN, KRIT1, RGS14, RASSF5, PRKD1/PRKD2/PRKD3, BRAF, MAP2K3/MAP2K6, PIK3CD group (PIK3CD, PIK3CA, PIK3CB, PIK3R3, PIK3R2, PIK3R1) and PLCE1.
- RAP1A/RAP1B inhibits ID1 and RALGDS.
- RALGDS activates RALA/RALB and RAC1/RAC2/RAC3.
- ID1 inhibits THBS1.
- ARAP3 activates RHOA.
- RHOA activates ACTG1/ACTB.
- APBB1IP activates TLN1/TLN2, PFN4 group (PFN4, PFN1, PFN3, PFN2, 112912478 [PFN]) and VASP/ENAH/EVL.
- TLN1/TLN2 activates ITGA2B/ITGB3.
- VASP/ENAH/EVL activates ACTG1/ACTB.
- PFN4 group activates ACTG1/ACTB.
- The complex of SRC + FARP2 activates CDC42.
- CDC42 activates ACTG1/ACTB and the complex of PRKCZ/PRKCI + PARD6G/PARD6A/PARD6B + PARD3.
- RASSF5 activates ITGAL group (ITGAL, ITGAM, ITGB2, ITGB1).
- RGS14 activates ITGAL group.
- KRIT1 activates CTNNB1.
- CTNNB1 activates CDH1/112924654 [CDH1].
- AFDN activates CTNND1.
- AFDN inhibits SIPA1.
- SIPA1 activates RAP1A/RAP1B.
- CTNND1 activates CDH1/112924654 [CDH1].
- The complex of VAV1/VAV2/VAV3 + TIAM1 activates RAC1/RAC2/RAC3.
- RAC1/RAC2/RAC3 activates the complex of PRKCZ/PRKCI + PARD6G/PARD6A/PARD6B + PARD3.
- PIK3CD group activates AKT2/AKT1/AKT3.
- MAP2K3/MAP2K6 activates MAPK14 group (MAPK14, MAPK13, MAPK12, MAPK11).
- BRAF activates MAP2K2.
- MAP2K2 activates MAPK3/MAPK1 by phosphorylation.
- PRKD1/PRKD2/PRKD3 activates ITGAL group.
- F2R group (F2R, F2RL3, P2RY1, LPAR1, LPAR2, LPAR3, LPAR4, LPAR5, ADORA2A, ADORA2B) activates GNAS/112932169 [GNAS] and 112922087 [GNAQ].
- 112922087 [GNAQ] activates PLCB3 group (PLCB3, PLCB4, PLCB1, PLCB2).
- PLCB3 group activates Diacylglycerol and Calcium cation.
- Calcium cation activates RASGRP2.
- RASGRP2 activates RAP1A/RAP1B.
- Diacylglycerol activates RASGRP3.
- RASGRP3 activates RAP1A/RAP1B.
- GNAS/112932169 [GNAS] activates ADCY1 group.
- SIPA1L1 activates RAP1A/RAP1B.
- SIPA1L2 activates RAP1A/RAP1B.
- EGF group (EGF, FGF1, FGF2, FGF17, FGF18, FGF5, FGF8, FGF16, FGF3, FGF4, FGF6, FGF9, FGF7, FGF20, FGF10, FGF19, FGF21, FGF23, NGF, INS, IGF1, PDGFA, PDGFB, PDGFD, CSF1, KITLG, VEGFA, VEGFB, PGF, VEGFD, VEGFC, HGF, ANGPT1, ANGPT2, ANGPT4, EFNA4, EFNA3, EFNA1, EFNA5, EFNA2, 112912529 [PDGFC_D]) activates EGFR group (EGFR, FGFR1, FGFR2, FGFR3, FGFR4, NGFR, INSR, IGF1R, PDGFRA, PDGFRB, CSF1R, KIT, FLT1, FLT4, KDR, MET, TEK, EPHA2).
- EGFR group activates PLCB3 group and CRKL/CRK.
- CRKL/CRK activates RAPGEF1.
- RAPGEF1 activates RAP1A/RAP1B.
- CDH1/112924654 [CDH1] activates RAPGEF1.
- BCAR1 activates CRKL/CRK.
- CTNNB1 activates MAGI1/MAGI2/MAGI3.
- MAGI1/MAGI2/MAGI3 activates RAPGEF2/RAPGEF6.
- RAPGEF2/RAPGEF6 activates RAP1A/RAP1B.
- LAT activates the complex of LCP2 + FYB1 + SKAP1.
- PLCG1 activates Diacylglycerol and Calcium cation.
- Diacylglycerol activates PRKCA/PRKCB/PRKCG.
- PRKCA/PRKCB/PRKCG activates PRKD1/PRKD2/PRKD3.
- PRKD1/PRKD2/PRKD3 activates RAP1A/RAP1B.
- The complex of LCP2 + SKAP1 activates RAP1A/RAP1B.
- GTP binds RAP1A/RAP1B.
- HRAS group (HRAS, KRAS, NRAS, RRAS) activates BRAF, RAF1 and PLCE1.
- HRAS group binds GTP.
- RAF1 activates MAP2K2.

Genes:
- RAP1A (112907935): ras-related protein Rap-1A [K04353]
- RAP1B (112922290): ras-related protein Rap-1b [K07836]
- MRAS (112935006): ras-related protein M-Ras [K07831]
- RAPGEF5 (112915725): rap guanine nucleotide exchange factor 5 [K08019]
- DOCK4 (112929906): dedicator of cytokinesis protein 4 [K17697]
- GRIN1 (112911422): glutamate receptor ionotropic, NMDA 1 isoform X1 [K05208]
- GRIN2A (112923309): glutamate receptor ionotropic, NMDA 2A [K05209]
- GRIN2B (112917264): glutamate receptor ionotropic, NMDA 2B [K05210]
- 112927180: calmodulin-alpha-like [K02183]
- CALML6 (112926172): calmodulin-like protein 6 isoform X1 [K02183]
- CALM2 (112915227): calmodulin-2 [K02183]
- CALML4 (112930936): calmodulin-like protein 4 [K02183]
- CALM3 (112931188): calmodulin-3 [K02183]
- CALM1 (112907343): calmodulin-1 [K02183]
- CALML5 (112907557): calmodulin-like protein 5 [K02183]
- CALML3 (112933710): calmodulin-like protein 3 [K02183]
- F2R (112919743): proteinase-activated receptor 1 [K03914]
- F2RL3 (112913182): proteinase-activated receptor 4 [K04236]
- P2RY1 (112932768): P2Y purinoceptor 1 [K04270]
- LPAR1 (112923052): lysophosphatidic acid receptor 1 [K04289]
- LPAR2 (112912747): lysophosphatidic acid receptor 2 isoform X1 [K04291]
- LPAR3 (112924485): lysophosphatidic acid receptor 3 [K04294]
- LPAR4 (112909196): lysophosphatidic acid receptor 4 [K04275]
- LPAR5 (112917350): lysophosphatidic acid receptor 5 [K08390]
- ADORA2A (112907458): adenosine receptor A2a [K04266]
- ADORA2B (112924933): adenosine receptor A2b [K04267]
- GNAS (112932168): guanine nucleotide-binding protein G(s) subunit alpha isoforms XLas isoform X1 [K04632]
- 112932169: neuroendocrine secretory protein 55 [K04632]
- ADCY1 (112911455): adenylate cyclase type 1 [K08041; EC 4.6.1.1]
- ADCY2 (112934273): adenylate cyclase type 2 [K08042; EC 4.6.1.1]
- ADCY3 (112908545): adenylate cyclase type 3 [K08043; EC 4.6.1.1]
- ADCY4 (112926558): adenylate cyclase type 4 isoform X1 [K08044; EC 4.6.1.1]
- ADCY5 (112913504): adenylate cyclase type 5 [K08045; EC 4.6.1.1]
- ADCY6 (112921089): adenylate cyclase type 6 [K08046; EC 4.6.1.1]
- ADCY7 (112929565): adenylate cyclase type 7 [K08047; EC 4.6.1.1]
- ADCY8 (112915982): adenylate cyclase type 8 isoform X1 [K08048; EC 4.6.1.1]
- ADCY9 (112923266): adenylate cyclase type 9 [K08049; EC 4.6.1.1]
- RAPGEF3 (112921075): rap guanine nucleotide exchange factor 3 isoform X1 [K08014]
- RAPGEF4 (112916400): rap guanine nucleotide exchange factor 4 isoform X1 [K04351]
- 112922087: guanine nucleotide-binding protein G(q) subunit alpha [K04634]
- PLCB3 (112924037): 1-phosphatidylinositol 4,5-bisphosphate phosphodiesterase beta-3 [K05858; EC 3.1.4.11]
- PLCB4 (112930053): 1-phosphatidylinositol 4,5-bisphosphate phosphodiesterase beta-4 isoform X1 [K05858; EC 3.1.4.11]
- PLCB1 (112930054): 1-phosphatidylinositol 4,5-bisphosphate phosphodiesterase beta-1 isoform X1 [K05858; EC 3.1.4.11]
- PLCB2 (112919942): 1-phosphatidylinositol 4,5-bisphosphate phosphodiesterase beta-2 isoform X1 [K05858; EC 3.1.4.11]
- RASGRP3 (112933007): ras guanyl-releasing protein 3 isoform X1 [K12362]
- RASGRP2 (112924301): RAS guanyl-releasing protein 2 isoform X1 [K12361]
- EGF (112934223): pro-epidermal growth factor isoform X1 [K04357]
- FGF1 (112934748): fibroblast growth factor 1 isoform X1 [K18496]
- FGF2 (112933647): fibroblast growth factor 2 [K18497]
- FGF17 (112926828): fibroblast growth factor 17 isoform X1 [K04358]
- FGF18 (112928529): fibroblast growth factor 18 [K04358]
- FGF5 (112919573): fibroblast growth factor 5 [K04358]
- FGF8 (112913369): fibroblast growth factor 8 [K04358]
- FGF16 (112909183): fibroblast growth factor 16 [K04358]
- FGF3 (112924012): fibroblast growth factor 3 [K04358]
- FGF4 (112924013): fibroblast growth factor 4 [K04358]
- FGF6 (112917377): fibroblast growth factor 6 [K04358]
- FGF9 (112918609): fibroblast growth factor 9 [K04358]
- FGF7 (112920051): fibroblast growth factor 7 [K04358]
- FGF20 (112908925): fibroblast growth factor 20 [K04358]
- FGF10 (112933766): fibroblast growth factor 10 [K04358]
- FGF19 (112924014): fibroblast growth factor 19 [K22603]
- FGF21 (112931222): fibroblast growth factor 21 [K22429]
- FGF23 (112917521): fibroblast growth factor 23 [K22428]
- NGF (112916832): beta-nerve growth factor [K02582]
- INS (112924140): insulin [K04526]
- IGF1 (112930717): insulin-like growth factor I isoform X1 [K05459]
- PDGFA (112929281): platelet-derived growth factor subunit A [K04359]
- PDGFB (112933988): platelet-derived growth factor subunit B isoform X1 [K17386]
- 112912529: platelet-derived growth factor C [K05450]
- PDGFD (112925942): platelet-derived growth factor D isoform X1 [K05450]
- CSF1 (112918277): macrophage colony-stimulating factor 1 isoform X1 [K05453]
- KITLG (112914895): kit ligand isoform X1 [K05461]
- VEGFA (112914029): vascular endothelial growth factor A [K05448]
- VEGFB (112924316): vascular endothelial growth factor B isoform X1 [K16858]
- PGF (112927283): placenta growth factor isoform X1 [K16859]
- VEGFD (112910539): vascular endothelial growth factor D [K05449]
- VEGFC (112932844): vascular endothelial growth factor C [K05449]
- HGF (112925397): hepatocyte growth factor isoform X1 [K05460]
- ANGPT1 (112917013): angiopoietin-1 isoform X1 [K05465]
- ANGPT2 (112934484): angiopoietin-2 [K05466]
- ANGPT4 (112909898): angiopoietin-4 [K05467]
- EFNA4 (112918907): ephrin-A4 [K05462]
- EFNA3 (112918908): ephrin-A3 isoform X1 [K05462]
- EFNA1 (112918909): ephrin-A1 isoform X1 [K05462]
- EFNA5 (112915451): ephrin-A5 [K05462]
- EFNA2 (112935519): ephrin-A2 [K05462]
- EGFR (112925820): epidermal growth factor receptor [K04361; EC 2.7.10.1]
- FGFR1 (112916136): fibroblast growth factor receptor 1 isoform X1 [K04362; EC 2.7.10.1]
- FGFR2 (112916723): fibroblast growth factor receptor 2 isoform X1 [K05093; EC 2.7.10.1]
- FGFR3 (112922612): fibroblast growth factor receptor 3 [K05094; EC 2.7.10.1]
- FGFR4 (112925658): fibroblast growth factor receptor 4 isoform X1 [K05095; EC 2.7.10.1]
- NGFR (112918130): tumor necrosis factor receptor superfamily member 16 [K02583]
- INSR (112909702): insulin receptor [K04527; EC 2.7.10.1]
- IGF1R (112922150): insulin-like growth factor 1 receptor [K05087; EC 2.7.10.1]
- PDGFRA (112933353): platelet-derived growth factor receptor alpha isoform X1 [K04363; EC 2.7.10.1]
- PDGFRB (112927357): platelet-derived growth factor receptor beta isoform X1 [K05089; EC 2.7.10.1]
- CSF1R (112927384): macrophage colony-stimulating factor 1 receptor isoform X1 [K05090; EC 2.7.10.1]
- KIT (112912596): mast/stem cell growth factor receptor Kit [K05091; EC 2.7.10.1]
- KIT (112933391): mast/stem cell growth factor receptor Kit [K05091; EC 2.7.10.1]
- FLT1 (112918641): vascular endothelial growth factor receptor 1 [K05096; EC 2.7.10.1]
- FLT4 (112911875): vascular endothelial growth factor receptor 3 [K05097; EC 2.7.10.1]
- KDR (112923722): vascular endothelial growth factor receptor 2 [K05098; EC 2.7.10.1]
- MET (112929871): hepatocyte growth factor receptor isoform X1 [K05099; EC 2.7.10.1]
- TEK (112927571): angiopoietin-1 receptor isoform X1 [K05121; EC 2.7.10.1]
- EPHA2 (112929784): ephrin type-A receptor 2 [K05103; EC 2.7.10.1]
- CRKL (112907448): crk-like protein [K04438]
- CRK (112933059): adapter molecule crk isoform X1 [K04438]
- RAPGEF1 (112927996): rap guanine nucleotide exchange factor 1 isoform X1 [K06277]
- BCAR1 (112915672): breast cancer anti-estrogen resistance protein 1 isoform X1 [K05726]
- CDH1 (112929524): cadherin-1 [K05689]
- 112924654: cadherin-1-like [K05689]
- CTNNB1 (112921625): catenin beta-1 isoform X1 [K02105]
- MAGI1 (112909211): membrane-associated guanylate kinase, WW and PDZ domain-containing protein 1 isoform X1 [K05631]
- MAGI2 (112925358): membrane-associated guanylate kinase, WW and PDZ domain-containing protein 2 [K05629]
- MAGI3 (112907962): membrane-associated guanylate kinase, WW and PDZ domain-containing protein 3 isoform X1 [K06112]
- RAPGEF2 (112926924): rap guanine nucleotide exchange factor 2 isoform X1 [K08018]
- RAPGEF6 (112917094): rap guanine nucleotide exchange factor 6 isoform X1 [K08020]
- LAT (112929337): linker for activation of T-cells family member 1 [K07362]
- FYB1 (112933536): FYN-binding protein 1 [K17698]
- LCP2 (112926290): lymphocyte cytosolic protein 2 [K07361]
- SKAP1 (112917830): src kinase-associated phosphoprotein 1 [K17699]
- PLCG1 (112928123): 1-phosphatidylinositol 4,5-bisphosphate phosphodiesterase gamma-1 isoform X1 [K01116; EC 3.1.4.11]
- PRKCA (112920728): protein kinase C alpha type [K02677; EC 2.7.11.13]
- PRKCB (112908300): protein kinase C beta type isoform X1 [K19662; EC 2.7.11.13]
- PRKCG (112909321): protein kinase C gamma type isoform X1 [K19663; EC 2.7.11.13]
- PRKD1 (112926578): serine/threonine-protein kinase D1 isoform X1 [K06070; EC 2.7.11.13]
- PRKD2 (112931278): serine/threonine-protein kinase D2 [K06070; EC 2.7.11.13]
- PRKD3 (112935304): serine/threonine-protein kinase D3 [K06070; EC 2.7.11.13]
- DRD2 (112925994): D(2) dopamine receptor isoform X1 [K04145]
- CNR1 (112908382): cannabinoid receptor 1 [K04277]
- GNAI2 (112911158): guanine nucleotide-binding protein G(i) subunit alpha-2 isoform X1 [K04630]
- GNAI3 (112918267): guanine nucleotide-binding protein G(k) subunit alpha [K04630]
- GNAI1 (112925393): guanine nucleotide-binding protein G(i) subunit alpha-1 isoform X1 [K04630]
- GNAO1 (112929627): guanine nucleotide-binding protein G(o) subunit alpha [K04534]
- RAP1GAP (112929841): rap1 GTPase-activating protein 1 isoform X1 [K17700]
- SIPA1L1 (112927236): signal-induced proliferation-associated 1-like protein 1 isoform X1 [K17701]
- SIPA1 (112924255): signal-induced proliferation-associated protein 1 [K08013]
- SIPA1L2 (112927345): signal-induced proliferation-associated 1-like protein 2 isoform X1 [K17702]
- SIPA1L3 (112928310): signal-induced proliferation-associated 1-like protein 3 [K17703]
- ID1 (112909905): DNA-binding protein inhibitor ID-1 [K04680]
- THBS1 (112919933): thrombospondin-1 [K16857]
- RALGDS (112928009): ral guanine nucleotide dissociation stimulator isoform X1 [K08732]
- RALA (112925806): ras-related protein Ral-A [K07834]
- RALB (112934326): ras-related protein Ral-B [K07835]
- RAC1 (112910012): ras-related C3 botulinum toxin substrate 1 [K04392]
- RAC2 (112929159): ras-related C3 botulinum toxin substrate 2 [K07860]
- RAC3 (112920582): ras-related C3 botulinum toxin substrate 3 [K07861]
- APBB1IP (112931157): amyloid beta A4 precursor protein-binding family B member 1-interacting protein [K17704]
- TLN1 (112930840): talin-1 isoform X1 [K06271]
- TLN2 (112922522): talin-2 isoform X1 [K06271]
- ITGA2B (112910659): integrin alpha-IIb [K06476]
- ITGB3 (112920636): integrin beta-3 [K06493]
- 112912478: profilin-1-like [K05759]
- PFN4 (112908509): profilin-4 [K05759]
- PFN1 (112924789): LOW QUALITY PROTEIN: profilin-1 [K05759]
- PFN1 (112924987): profilin-1-like [K05759]
- PFN3 (112925529): profilin-3 [K05759]
- PFN2 (112932759): profilin-2 isoform X1 [K05759]
- VASP (112931355): vasodilator-stimulated phosphoprotein [K06274]
- ENAH (112923566): LOW QUALITY PROTEIN: protein enabled homolog [K05746]
- EVL (112930234): ena/VASP-like protein isoform X1 [K23487]
- ACTG1 (112920888): LOW QUALITY PROTEIN: actin, cytoplasmic 2 [K05692]
- ACTB (112929326): LOW QUALITY PROTEIN: actin, cytoplasmic 1 [K05692]
- ARAP3 (112934640): arf-GAP with Rho-GAP domain, ANK repeat and PH domain-containing protein 3 [K12490]
- RHOA (112911519): transforming protein RhoA [K04513]
- SRC (112928171): proto-oncogene tyrosine-protein kinase Src isoform X1 [K05704; EC 2.7.10.2]
- FARP2 (112911273): FERM, ARHGEF and pleckstrin domain-containing protein 2 [K06082]
- CDC42 (112929847): cell division control protein 42 homolog isoform X1 [K04393]
- VAV1 (112911843): proto-oncogene vav [K05730]
- VAV2 (112906971): guanine nucleotide exchange factor VAV2 isoform X1 [K05730]
- VAV3 (112918233): guanine nucleotide exchange factor VAV3 isoform X1 [K05730]
- TIAM1 (112909492): T-lymphoma invasion and metastasis-inducing protein 1 isoform X1 [K05731]
- PARD3 (112921564): partitioning defective 3 homolog [K04237]
- PARD6G (112919260): partitioning defective 6 homolog gamma [K06093]
- PARD6A (112929426): partitioning defective 6 homolog alpha isoform X1 [K06093]
- PARD6B (112931916): partitioning defective 6 homolog beta [K06093]
- PRKCZ (112926173): protein kinase C zeta type isoform X1 [K18952; EC 2.7.11.13]
- PRKCI (112926694): protein kinase C iota type [K06069; EC 2.7.11.13]
- AFDN (112932947): afadin isoform X1 [K05702]
- CTNND1 (112930473): catenin delta-1 isoform X1 [K05690]
- KRIT1 (112923880): krev interaction trapped protein 1 isoform X1 [K17705]
- RGS14 (112925539): regulator of G-protein signaling 14 isoform X1 [K17706]
- RASSF5 (112914363): ras association domain-containing protein 5 [K08015]
- ITGAL (112929237): integrin alpha-L isoform X1 [K05718]
- ITGAM (112929270): integrin alpha-M isoform X1 [K06461]
- ITGB2 (112909536): integrin beta-2 isoform X1 [K06464]
- ITGB1 (112921568): integrin beta-1 [K05719]
- BRAF (112907060): serine/threonine-protein kinase B-raf isoform X1 [K04365; EC 2.7.11.1]
- RAF1 (112933694): RAF proto-oncogene serine/threonine-protein kinase isoform X1 [K04366; EC 2.7.11.1]
- MAP2K2 (112935545): dual specificity mitogen-activated protein kinase kinase 2 [K04369; EC 2.7.12.2]
- MAPK3 (112929340): mitogen-activated protein kinase 3 [K04371; EC 2.7.11.24]
- MAPK1 (112907501): mitogen-activated protein kinase 1 [K04371; EC 2.7.11.24]
- MAP2K3 (112924977): dual specificity mitogen-activated protein kinase kinase 3 [K04432; EC 2.7.12.2]
- MAP2K6 (112920749): dual specificity mitogen-activated protein kinase kinase 6 isoform X1 [K04433; EC 2.7.12.2]
- MAPK14 (112913931): mitogen-activated protein kinase 14 isoform X1 [K04441; EC 2.7.11.24]
- MAPK13 (112913932): mitogen-activated protein kinase 13 isoform X1 [K04441; EC 2.7.11.24]
- MAPK12 (112935862): mitogen-activated protein kinase 12 [K04441; EC 2.7.11.24]
- MAPK11 (112935863): mitogen-activated protein kinase 11 [K04441; EC 2.7.11.24]
- PIK3CD (112924665): phosphatidylinositol 4,5-bisphosphate 3-kinase catalytic subunit delta isoform [K00922; EC 2.7.1.153]
- PIK3CA (112926217): phosphatidylinositol 4,5-bisphosphate 3-kinase catalytic subunit alpha isoform [K00922; EC 2.7.1.153]
- PIK3CB (112934961): phosphatidylinositol 4,5-bisphosphate 3-kinase catalytic subunit beta isoform [K00922; EC 2.7.1.153]
- PIK3R3 (112914774): phosphatidylinositol 3-kinase regulatory subunit gamma isoform X1 [K02649]
- PIK3R2 (112913170): phosphatidylinositol 3-kinase regulatory subunit beta [K02649]
- PIK3R1 (112935820): phosphatidylinositol 3-kinase regulatory subunit alpha isoform X1 [K02649]
- AKT2 (112928376): RAC-beta serine/threonine-protein kinase [K04456; EC 2.7.11.1]
- AKT1 (112930303): RAC-alpha serine/threonine-protein kinase isoform X1 [K04456; EC 2.7.11.1]
- AKT3 (112923528): RAC-gamma serine/threonine-protein kinase isoform X1 [K04456; EC 2.7.11.1]
- PLCE1 (112913979): 1-phosphatidylinositol 4,5-bisphosphate phosphodiesterase epsilon-1 [K05860; EC 3.1.4.11]
- HRAS (112914428): GTPase HRas isoform X1 [K02833]
- KRAS (112917213): GTPase KRas isoform X1 [K07827]
- NRAS (112916766): GTPase NRas [K07828]
- RRAS (112931379): ras-related protein R-Ras [K07829]

Compounds on the reference map, across all species:
GDP; GTP; Calcium cation; Diacylglycerol; 3',5'-Cyclic AMP

Name of this pathway: Rap1 signaling pathway - Vulpes vulpes (red fox)
KEGG pathway vvp04015
Class: Environmental Information Processing > Signal transduction

Rap1 is a small GTPase that controls diverse processes, such as cell adhesion, cell-cell junction formation and cell polarity. Like all G proteins, Rap1 cycles between an inactive GDP-bound and an active GTP-bound conformation. A variety of extracellular signals control this cycle through the regulation of several unique guanine nucleotide exchange factors (GEFs) and GTPase activating proteins (GAPs). Rap1 plays a dominant role in the control of cell-cell and cell-matrix interactions by regulating the function of integrins and other adhesion molecules in various cell types. Rap1 also regulates MAP kinase (MAPK) activity in a manner highly dependent on the context of cell types.

Related pathways:
- MAPK signaling pathway; Ras signaling pathway; Calcium signaling pathway; PI3K-Akt signaling pathway; Focal adhesion; Adherens junction; T cell receptor signaling pathway; Regulation of actin cytoskeleton
